# Sulfur metabolism - Methanomethylophilus alvi
KEGG pathway max00920
Organism: Methanomethylophilus alvi (Prokaryotes > Archaea > Thermoplasmatota > Methanomethylophilus)
Projected from a reference pathway through KEGG orthologs, so not all of it need apply to this organism.
Class: Metabolism > Energy metabolism

Sulfur is an essential element for life and the metabolism of organic sulfur compounds plays an important role in the global sulfur cycle. Sulfur occurs in various oxidation states ranging from +6 in sulfate to -2 in sulfide (H2S). Sulfate reduction can occur in both an energy consuming assimilatory pathway and an energy producing dissimilatory pathway. The assimilatory pathway, which is found in a wide range of organisms, produces reduced sulfur compounds for the biosynthesis of S-containing amino acids and does not lead to direct excretion of sulfide. In the dissimilatory pathway, which is restricted to obligatory anaerobic bacterial and archaeal lineages, sulfate (or sulfur) is the terminal electron acceptor of the respiratory chain producing large quantities of inorganic sulfide. Both pathways start from the activation of sulfate by reaction with ATP to form adenylyl sulfate (APS). In the assimilatory pathway APS is converted to 3'-phosphoadenylyl sulfate (PAPS) and then reduced to sulfite, and sulfite is further reduced to sulfide by the assimilatory sulfite reductase. In the dissimilatory pathway APS is directly reduced to sulfite, and sulfite is further reduced to sulfide by the dissimilatory sulfite reductase. The capacity for oxidation of sulfur is quite widespread among bacteria and archaea, comprising phototrophs and chemolithoautotrophs. The SOX (sulfur-oxidation) system is a well-known sulfur oxidation pathway and is found in both photosynthetic and non-photosynthetic sulfur-oxidizing bacteria. Green sulfur bacteria and purple sulfur bacteria carry out anoxygenic photosynthesis with reduced sulfur compounds such as sulfide and elemental sulfur, as well as thiosulfate (in some species with the SOX system), as the electron donor for photoautotrophic growth. In some chemolithoautotrophic sulfur oxidizers (such as Thiobacillus denitrificans), it has been suggested that dissimilatory sulfur reduction enzymes operate in the reverse direction, forming a sulfur oxidation pathway from sulfite to APS and then to sulfate.

Cysteine biosynthesis, serine => cysteine (module M00021, complete in this genome):
(1) L-Serine => O-Acetyl-L-serine. L-Serine + Acetyl-CoA <=> O-Acetyl-L-serine + CoA (R00586, EC 2.3.1.30). Catalysed by serine O-acetyltransferase: MMALV_10360.
(2) O-Acetyl-L-serine + Hydrogen sulfide => L-Cysteine. O-Acetyl-L-serine + Hydrogen sulfide <=> L-Cysteine + Acetate (R00897, EC 2.5.1.47). Catalysed by cysteine synthase: MMALV_06500, MMALV_09490.

Assimilatory sulfate reduction, sulfate => H2S (module M00176, partly present):
(1) Sulfate <=> Adenylyl sulfate. Reaction R00529. No gene is listed for this step.
(2) Adenylyl sulfate => 3'-Phosphoadenylyl sulfate. Reaction R00509. No gene is listed for this step.
(3) 3'-Phosphoadenylyl sulfate => Sulfite. Thioredoxin + 3'-Phosphoadenylyl sulfate <=> Thioredoxin disulfide + Sulfite + Adenosine 3',5'-bisphosphate (R02021, EC 1.8.4.8). Catalysed by phosphoadenosine phosphosulfate reductase: MMALV_06890, MMALV_10340, MMALV_13750.
(4) Sulfite <=> Hydrogen sulfide. Hydrogen sulfide + 6 Oxidized ferredoxin + 3 H2O <=> Sulfite + 6 Reduced ferredoxin + 6 H+ (R00859, EC 1.8.7.1). Catalysed by sulfite reductase (ferredoxin): MMALV_10110.

Further reactions:
- Methanethiol => 2-(Methylthio)ethanesulfonate. Methanethiol + Coenzyme M <=> 2-(Methylthio)ethanesulfonate + Hydrogen sulfide (R09997, EC 2.1.1.251). Catalysed by methylthiol:coenzyme M methyltransferase: MMALV_13470; methylated-thiol--corrinoid protein: MMALV_13480.
- L-Homoserine => O-Succinyl-L-homoserine. Succinyl-CoA + L-Homoserine <=> CoA + O-Succinyl-L-homoserine (R01777, EC 2.3.1.46). Catalysed by homoserine O-succinyltransferase/O-acetyltransferase: MMALV_06490.

Other genes on the map:
- MMALV_07690: hypothetical protein [K15553]
- MMALV_07680: binding-protein-dependent transport systems inner membrane component [K15554]
- MMALV_07670: nitrate/sulfonate/bicarbonate ABC transporter ATPase subunit [K15555; EC 7.6.2.14]

Modules complete in this genome:
- Cysteine biosynthesis, serine => cysteine (M00021)
